MapMan bin: RNA processing > RNA surveillance > exosome complex > EXO9 core complex > component RRP46
Species: Amborella trichopoda
Database: MapMan bin assignment (PLAZA 5.0)
Identifier: 16.4.1.1.6
Parent bin: RNA processing > RNA surveillance > exosome complex > EXO9 core complex

Genes assigned to this bin (1):
- ATR0705G208
